Organism: Hydrogenophaga PBC, genome GCF_000263795.2 (Betaproteobacteria); 10 of 16 orthologous groups of one pathway present.

- RsmA, 16S rRNA A1518 and A1519 N6-dimethyltransferase RsmA/KsgA/DIM1 (COG0030; EC 2.1.1.182): Q5W_RS19410 (WP_009520724.1, 253 aa)
  adenosine(1518)/adenosine(1519) in 16S rRNA + 4 S-adenosyl-L-methionine = N(6)-dimethyladenosine(1518)/N(6)-dimethyladenosine(1519) in 16S rRNA + 4 S-adenosyl-L-homocysteine + 4 H(+)
- RsmB, 16S rRNA C967 or C1407 C5-methylase, RsmB/RsmF family (COG0144; EC 2.1.1.176): Q5W_RS05760 (WP_009516825.1, 423 aa), Q5W_RS20910 (WP_009516198.1, 443 aa)
  cytidine(967) in 16S rRNA + S-adenosyl-L-methionine = 5-methylcytidine(967) in 16S rRNA + S-adenosyl-L-homocysteine + H(+)
- RsmD, 16S rRNA G966 N2-methylase RsmD (COG0742; EC 2.1.1.171): Q5W_RS25795 (WP_009519897.1, 197 aa)
  guanosine(966) in 16S rRNA + S-adenosyl-L-methionine = N(2)-methylguanosine(966) in 16S rRNA + S-adenosyl-L-homocysteine + H(+)
- RsmG, 16S rRNA G527 N7-methylase RsmG (COG0357; EC 2.1.1.170): Q5W_RS22265 (WP_009515134.1, 220 aa)
  guanosine(527) in 16S rRNA + S-adenosyl-L-methionine = N(7)-methylguanosine(527) in 16S rRNA + S-adenosyl-L-homocysteine
- RmsH, 16S rRNA C1402 N4-methylase RsmH (COG0275; EC 2.1.1.199): Q5W_RS16630 (WP_009519783.1, 306 aa)
  cytidine(1402) in 16S rRNA + S-adenosyl-L-methionine = N(4)-methylcytidine(1402) in 16S rRNA + S-adenosyl-L-homocysteine + H(+)
- RsmI, 16S rRNA C1402 (ribose-2'-O) methylase RsmI (COG0313; EC 2.1.1.198): Q5W_RS15010 (WP_009518784.1, 257 aa), Q5W_RS18575 (WP_009518982.1, 277 aa)
  cytidine(1402) in 16S rRNA + S-adenosyl-L-methionine = 2'-O-methylcytidine(1402) in 16S rRNA + S-adenosyl-L-homocysteine + H(+)
- RimM, 16S rRNA maturation factor RimM (COG0806): Q5W_RS04070 (WP_009518045.1, 195 aa)
- RsuA, 16S rRNA U516 or 23S rRNA U2605 pseudouridylate synthase RsuA (COG1187; EC 5.4.99.19): Q5W_RS11785 (WP_009517615.1, 409 aa), Q5W_RS14420 (WP_035623027.1, 243 aa), Q5W_RS17620 (WP_236953872.1, 262 aa)
  uridine(516) in 16S rRNA = pseudouridine(516) in 16S rRNA
- YbeY, 16S rRNA maturation RNase YbeY (COG0319): Q5W_RS00425 (WP_009516694.1, 159 aa)
- RlmE, 16S rRNA U1369 methylase RlmE/FtsJ (COG0293): Q5W_RS07815 (WP_069903126.1, 221 aa)
Not found in this genome: RsmC (COG2813), RsmE (COG1385), IMP4 (COG2136), Nop10 (COG2260), Tsr3 (COG2042), GAR1 (COG3277)

Pathway or system: 16S rRNA modification.
